# metformin pharmacokinetics pathway

Organism: Heterocephalus glaber
Source: Rat Genome Database Pathway Ontology annotations
Evidence codes: ISO sequence orthology

The pathway of processing - absorption, distribution, metabolism or elimination - of metformin, an anti-diabetic drug used in the treatment of type 2 diabetes mellitus. Metformin is widely distributed in various tissues. Meformin is excreted unchanged and several transporters are involved in its tissue uptake and elimination. Genetic variations can result in changes in the availability of the drug.

Genes annotated directly (4):
- Slc29a4 (solute carrier family 29 member 4): ISO PMID:22722338
- Slc22a3 (solute carrier family 22 member 3): ISO PMID:22722338
- LOC101698224 (multidrug and toxin extrusion protein 1): ISO PMID:22722338
- Slc22a2 (solute carrier family 22 member 2): ISO PMID:22722338

Identifier: PW:0001489
Parent terms: is a metformin drug pathway
